Pathway: Insect hormone biosynthesis - Sitophilus oryzae (rice weevil)
KEGG pathway soy00981
Organism: Sitophilus oryzae (rice weevil) (Eukaryotes > Animals > Insects > Coleoptera)
Genes are placed on KEGG's reference pathway by orthology. The organism may not use every step.
Class: Metabolism > Metabolism of terpenoids and polyketides

[Juvenile hormone biosynthesis, insects, farnesyl-PP => juvenile hormone III (module M01047, complete in this genome)]
1) trans,trans-Farnesyl diphosphate => (2E,6E)-Farnesol. trans,trans-Farnesyl diphosphate + 2 H2O <=> (2E,6E)-Farnesol + 2 Orthophosphate (R08144, EC 3.1.3.-). Catalysed by farnesyl diphosphate phosphatase: 115874505, 115876922, 115878927, 115880229.
2) (2E,6E)-Farnesol => 2-trans,6-trans-Farnesal. (2E,6E)-Farnesol + NADP+ <=> 2-trans,6-trans-Farnesal + NADPH + H+ (R03264, EC 1.1.1.216). Catalysed by NADP+-dependent farnesol dehydrogenase: 115874812, 115874814, 115874815, 115878285, 115881096, 115883158, 115883386, 115883387, 115883395, 115883397, 115883412, 115884360, 115884369, 115888691, 115888701.
3) 2-trans,6-trans-Farnesal => Farnesoic acid. 2-trans,6-trans-Farnesal + NAD+ + H2O <=> Farnesoic acid + NADH + H+ (R08146, EC 1.2.1.3). Catalysed by aldehyde dehydrogenase (NAD+): 115882648, 115884540, 115888814.
4) Farnesoic acid => Methyl farnesoate. Farnesoic acid + S-Adenosyl-L-methionine <=> Methyl farnesoate + S-Adenosyl-L-homocysteine (R08147, EC 2.1.1.325). Catalysed by juvenile hormone-III synthase: Tcjhamt (115874597).
5) Methyl farnesoate => Juvenile hormone III. Methyl farnesoate + [Reduced NADPH---hemoprotein reductase] + Oxygen <=> Juvenile hormone III + [Oxidized NADPH---hemoprotein reductase] + H2O (R08148, EC 1.14.14.127). Catalysed by methyl farnesoate epoxidase / farnesoate epoxidase: 115888817.
6) From the product of step 3: Farnesoic acid => Juvenile hormone III acid. Farnesoic acid + [Reduced NADPH---hemoprotein reductase] + Oxygen <=> Juvenile hormone III acid + [Oxidized NADPH---hemoprotein reductase] + H2O (R10925, EC 1.14.14.128). Catalysed by methyl farnesoate epoxidase / farnesoate epoxidase: 115888817.
7) Juvenile hormone III acid => Juvenile hormone III. Juvenile hormone III acid + S-Adenosyl-L-methionine <=> Juvenile hormone III + S-Adenosyl-L-homocysteine (R08151, EC 2.1.1.325). Catalysed by juvenile hormone-III synthase: Tcjhamt.

[Molting hormone biosynthesis, insects, 2,22,25-trideoxyecdysone => ecdysone => 20-hydroxyecdysone (module M01013, complete in this genome)]
1) 2,22,25-Trideoxyecdysone <=> 2,22-Dideoxyecdysone (R08133, EC 1.14.-.-). Catalysed by ecdysteroid 25-hydroxylase: phtm (115875350).
2) 2,22-Dideoxyecdysone => 2-Deoxyecdysone. 2,22-Dideoxyecdysone + Oxygen + 2 Reduced adrenal ferredoxin + 2 H+ <=> 2-Deoxyecdysone + 2 Oxidized adrenal ferredoxin + H2O (R08134, EC 1.14.15.44). Catalysed by 3-dehydro-2,22-dideoxyecdysone 22-hydroxylase: 115876287.
3) 2-Deoxyecdysone <=> Ecdysone (R08135, EC 1.14.-.-). Catalysed by ecdysteroid 2-hydroxylase: sad (115891846).
4) Ecdysone => 20-Hydroxyecdysone. Ecdysone + Reduced acceptor + Oxygen <=> 20-Hydroxyecdysone + Acceptor + H2O (R02374, EC 1.14.99.22). Catalysed by ecdysone 20-monooxygenase: shd (115879439).

[Further reactions]
  Juvenile hormone III => Juvenile hormone III acid. Juvenile hormone III + H2O <=> Juvenile hormone III acid + Methanol (R08149, EC 3.1.1.59). Catalysed by juvenile-hormone esterase: Tcjhe (115880324).
  Juvenile hormone III acid => (10S)-Juvenile hormone III acid diol. Juvenile hormone III acid + H2O <=> (10S)-Juvenile hormone III acid diol (R08152). Catalysed by juvenile hormone epoxide hydrolase: 115884079, 115884114, 115885675, 115890084, 115890160, 115891500.
  Juvenile hormone III => (10S)-Juvenile hormone III diol. Juvenile hormone III + H2O <=> (10S)-Juvenile hormone III diol (R08153). Catalysed by juvenile hormone epoxide hydrolase: 115884079, 115884114, 115885675, 115890084, 115890160, 115891500.
  (10S)-Juvenile hormone III diol => (10S)-Juvenile hormone III acid diol. (10S)-Juvenile hormone III diol + H2O <=> (10S)-Juvenile hormone III acid diol + Methanol (R08150, EC 3.1.1.59). Catalysed by juvenile-hormone esterase: Tcjhe.
  20-Hydroxyecdysone <=> 20,26-Dihydroxyecdysone (R08143, EC 1.14.-.-). Catalysed by 26-hydroxylase: Cyp18a1 (115875351).
  7-Dehydrocholesterol <=> 14alpha-Hydroxy-5beta-cholest-7-ene-3,6-dione (R08132). Catalysed by cytochrome P450 family 307 subfamily A: 115876751, 115881618.
  14alpha-Hydroxy-5beta-cholest-7-ene-3,6-dione <=> 2,22-Dideoxy-3-dehydroecdysone (R08136, EC 1.14.-.-). Catalysed by ecdysteroid 25-hydroxylase: phtm.
  2,22-Dideoxy-3-dehydroecdysone => 3-Dehydro-2-deoxyecdysone. 2,22-Dideoxy-3-dehydroecdysone + Oxygen + 2 Reduced adrenal ferredoxin + 2 H+ <=> 3-Dehydro-2-deoxyecdysone + 2 Oxidized adrenal ferredoxin + H2O (R08138, EC 1.14.15.44). Catalysed by 3-dehydro-2,22-dideoxyecdysone 22-hydroxylase: 115876287.
  3-Dehydro-2-deoxyecdysone <=> 3-Dehydroecdysone (R08139, EC 1.14.-.-). Catalysed by ecdysteroid 2-hydroxylase: sad.

[Modules complete in this genome]
  Molting hormone biosynthesis, insects, 2,22,25-trideoxyecdysone => ecdysone => 20-hydroxyecdysone (M01013)
  Juvenile hormone biosynthesis, insects, farnesyl-PP => juvenile hormone III (M01047)
